Citrate cycle (TCA cycle) - Streptomyces parvus
KEGG pathway spaz00020
Organism: Streptomyces parvus (Prokaryotes > Bacteria > Actinomycetota > Streptomyces)
Derived from the reference map by orthology, which does not show that the pathway is active here.
Only part of this genome's gene assignments is listed here.
Class: Metabolism > Carbohydrate metabolism

The citrate cycle (TCA cycle, Krebs cycle) is an important aerobic pathway for the final steps of the oxidation of carbohydrates and fatty acids. The cycle starts with acetyl-CoA, the activated form of acetate, derived from glycolysis and pyruvate oxidation for carbohydrates and from beta oxidation of fatty acids. The two-carbon acetyl group in acetyl-CoA is transferred to the four-carbon compound of oxaloacetate to form the six-carbon compound of citrate. In a series of reactions two carbons in citrate are oxidized to CO2 and the reaction pathway supplies NADH for use in the oxidative phosphorylation and other metabolic processes. The pathway also supplies important precursor metabolites including 2-oxoglutarate. At the end of the cycle the remaining four-carbon part is transformed back to oxaloacetate. According to the genome sequence data, many organisms seem to lack genes for the full cycle, but contain genes for specific segments.

## Citrate cycle, second carbon oxidation, 2-oxoglutarate => oxaloacetate (module M00011, complete in this genome)
(1) 2-Oxoglutarate + Enzyme N6-(lipoyl)lysine => [Dihydrolipoyllysine-residue succinyltransferase] S-succinyldihydrolipoyllysine. Reaction R00621 then R03316 or R01700.
(2) [Dihydrolipoyllysine-residue succinyltransferase] S-succinyldihydrolipoyllysine <=> Succinyl-CoA + Enzyme N6-(dihydrolipoyl)lysine. Reaction R02570.
(3) Enzyme N6-(dihydrolipoyl)lysine <=> Enzyme N6-(lipoyl)lysine. Enzyme N6-(dihydrolipoyl)lysine + NAD+ <=> Enzyme N6-(lipoyl)lysine + NADH + H+ (R07618, EC 1.8.1.4). Catalysed by dihydrolipoyl dehydrogenase: lpdA (ABXI76_27915).
  Alternative to steps 1-2: 2-Oxoglutarate <=> Succinyl-CoA. 2 Reduced ferredoxin + Succinyl-CoA + CO2 + 2 H+ <=> 2 Oxidized ferredoxin + 2-Oxoglutarate + CoA (R01197, EC 1.2.7.11, 1.2.7.3). Catalysed by 2-oxoglutarate/2-oxoacid ferredoxin oxidoreductase subunit beta: ABXI76_14380.
(4) Succinyl-CoA <=> Succinate. ATP + Succinate + CoA <=> ADP + Orthophosphate + Succinyl-CoA (R00405, EC 6.2.1.5). Catalysed by succinyl-CoA synthetase alpha subunit: sucD (ABXI76_13495); succinyl-CoA synthetase beta subunit: sucC (ABXI76_13500).
(5) Succinate <=> Fumarate. Quinone + Succinate <=> Hydroquinone + Fumarate (R02164, EC 1.3.5.1). Catalysed by succinate dehydrogenase flavoprotein subunit: ABXI76_02145.
(6) Fumarate <=> (S)-Malate. Reaction R01082.
(7) (S)-Malate <=> Oxaloacetate. (S)-Malate + NAD+ <=> Oxaloacetate + NADH + H+ (R00342, EC 1.1.1.37). Catalysed by malate dehydrogenase: ABXI76_13440.

## Pyruvate oxidation, pyruvate => acetyl-CoA (module M00307, complete in this genome)
(1) Pyruvate + Thiamin diphosphate => 2-(alpha-Hydroxyethyl)thiamine diphosphate. Pyruvate + Thiamin diphosphate <=> 2-(alpha-Hydroxyethyl)thiamine diphosphate + CO2 (R00014, EC 1.2.4.1). Catalysed by pyruvate dehydrogenase E1 component: aceE (ABXI76_27900).
(2) 2-(alpha-Hydroxyethyl)thiamine diphosphate + Enzyme N6-(lipoyl)lysine <=> [Dihydrolipoyllysine-residue acetyltransferase] S-acetyldihydrolipoyllysine + Thiamin diphosphate (R03270, EC 1.2.4.1). Catalysed by pyruvate dehydrogenase E1 component: aceE.
(3) [Dihydrolipoyllysine-residue acetyltransferase] S-acetyldihydrolipoyllysine <=> Acetyl-CoA + Enzyme N6-(dihydrolipoyl)lysine. Acetyl-CoA + Enzyme N6-(dihydrolipoyl)lysine <=> CoA + [Dihydrolipoyllysine-residue acetyltransferase] S-acetyldihydrolipoyllysine (R02569, EC 2.3.1.12). Catalysed by pyruvate dehydrogenase E2 component (dihydrolipoyllysine-residue acetyltransferase): sucB (ABXI76_27910).
  Alternative to steps 1-3: Pyruvate => Acetyl-CoA. Pyruvate + CoA + NAD+ <=> Acetyl-CoA + CO2 + NADH + H+ (R00209, EC 1.2.1.104). Catalysed by pyruvate dehydrogenase E1 component: aceE; dihydrolipoyl dehydrogenase: lpdA; pyruvate dehydrogenase E2 component (dihydrolipoyllysine-residue acetyltransferase): sucB. Alternatively: 2 Reduced ferredoxin + Acetyl-CoA + CO2 + 2 H+ <=> 2 Oxidized ferredoxin + Pyruvate + CoA (R01196, EC 1.2.7.11). Catalysed by 2-oxoglutarate/2-oxoacid ferredoxin oxidoreductase subunit beta: ABXI76_14380.
(4) Enzyme N6-(dihydrolipoyl)lysine <=> Enzyme N6-(lipoyl)lysine. Reaction R07618 (lpdA), as in step 3 of module M00011.

## Citrate cycle, first carbon oxidation, oxaloacetate => 2-oxoglutarate (module M00010, complete in this genome)
(1) Oxaloacetate + Acetyl-CoA <=> Citrate. Reaction R00351.
(2) Citrate <=> Isocitrate. Citrate <=> cis-Aconitate + H2O (R01325, EC 4.2.1.3). Catalysed by aconitate hydratase A / 2-methylisocitrate dehydratase: acnA (ABXI76_07080). Then: Isocitrate <=> cis-Aconitate + H2O (R01900, EC 4.2.1.3). Catalysed by aconitate hydratase A / 2-methylisocitrate dehydratase: acnA. Alternatively: Citrate <=> Isocitrate (R01324, EC 4.2.1.3). Catalysed by aconitate hydratase A / 2-methylisocitrate dehydratase: acnA.
(3) Isocitrate => 2-Oxoglutarate. Isocitrate + NADP+ <=> Oxalosuccinate + NADPH + H+ (R01899, EC 1.1.1.42). Catalysed by isocitrate dehydrogenase: ABXI76_04880. Then: Oxalosuccinate <=> 2-Oxoglutarate + CO2 (R00268, EC 1.1.1.42). Catalysed by isocitrate dehydrogenase: ABXI76_04880. Alternatively: Isocitrate + NADP+ <=> 2-Oxoglutarate + CO2 + NADPH + H+ (R00267, EC 1.1.1.42). Catalysed by isocitrate dehydrogenase: ABXI76_04880.

## Modules complete in this genome
  Citrate cycle, first carbon oxidation, oxaloacetate => 2-oxoglutarate (M00010)
  Citrate cycle, second carbon oxidation, 2-oxoglutarate => oxaloacetate (M00011)
  Gluconeogenesis, oxaloacetate => fructose-6P (M00003)
  Pyruvate oxidation, pyruvate => acetyl-CoA (M00307)
  Methylcitrate cycle (M00982)
